Pathway: Glutathione metabolism - Gymnodinialimonas sp. 57CJ19
KEGG pathway gyj00480
Organism: Gymnodinialimonas sp. 57CJ19 (Prokaryotes > Bacteria > Alphaproteobacteria > Gymnodinialimonas)
Projected from a reference pathway through KEGG orthologs, so not all of it need apply to this organism.
Class: Metabolism > Metabolism of other amino acids

Glutathione biosynthesis, glutamate => glutathione (module M00118, complete in this genome)
Step 1: L-Glutamate => gamma-L-Glutamyl-L-cysteine. ATP + L-Glutamate + L-Cysteine <=> ADP + Orthophosphate + gamma-L-Glutamyl-L-cysteine (R00894, EC 6.3.2.2). Catalysed by glutamate---cysteine ligase: AADW23_01990.
Step 2: gamma-L-Glutamyl-L-cysteine => Glutathione. ATP + gamma-L-Glutamyl-L-cysteine + Glycine <=> ADP + Orthophosphate + Glutathione (R00497, EC 6.3.2.3). Catalysed by glutathione synthase: gshB (AADW23_01000).

Further reactions
  5-Oxoproline => L-Glutamate. ATP + 5-Oxoproline + 2 H2O <=> ADP + Orthophosphate + L-Glutamate (R00251, EC 3.5.2.9). Catalysed by 5-oxoprolinase (ATP-hydrolysing) subunit A: AADW23_16120.
  NADPH + Glutathione disulfide => NADP+ + Glutathione. 2 Glutathione + NADP+ <=> Glutathione disulfide + NADPH + H+ (R00115, EC 1.8.1.7). Catalysed by glutathione reductase (NADPH): gorA (AADW23_09560).
  Glutathione => Cys-Gly + L-Glutamate. Glutathione + H2O <=> Cys-Gly + L-Glutamate (R00494, EC 3.4.19.13). Catalysed by gamma-glutamyltranspeptidase / glutathione hydrolase: AADW23_02665.
  Cys-Gly => Glycine + L-Cysteine. Cys-Gly + H2O <=> L-Cysteine + Glycine (R00899, EC 3.4.11.1, 3.4.11.2). Catalysed by leucyl aminopeptidase: AADW23_03400, AADW23_11755; aminopeptidase N: pepN (AADW23_12040).
  Glutathione + L-Amino acid => (5-L-Glutamyl)-L-amino acid + Cys-Gly. Glutathione + L-Amino acid <=> Cys-Gly + (5-L-Glutamyl)-L-amino acid (R01262, EC 2.3.2.2). Catalysed by gamma-glutamyltranspeptidase / glutathione hydrolase: AADW23_02665.
  RX + Glutathione => R-S-Glutathione. RX + Glutathione <=> Halide + R-S-Glutathione (R03522, EC 2.5.1.18). Catalysed by glutathione S-transferase: AADW23_00990, AADW23_03935, AADW23_10000, AADW23_10085, AADW23_10120, AADW23_16575, AADW23_18500.
  R-S-Glutathione => R-S-Cysteinylglycine + L-Glutamate. R-S-Glutathione + H2O <=> R-S-Cysteinylglycine + L-Glutamate (R03916, EC 2.3.2.2). Catalysed by gamma-glutamyltranspeptidase / glutathione hydrolase: AADW23_02665.
  R-S-Cysteinylglycine => S-Substituted L-cysteine + Glycine. R-S-Cysteinylglycine + H2O <=> S-Substituted L-cysteine + Glycine (R04951, EC 3.4.11.1, 3.4.11.2). Catalysed by leucyl aminopeptidase: AADW23_03400, AADW23_11755; aminopeptidase N: pepN.
  Glutathione <=> Cys-Gly + 5-Oxoproline (R11861, EC 4.3.2.7). Catalysed by glutathione-specific gamma-glutamylcyclotransferase: AADW23_00100.
  Glutathione => Glutathione disulfide. 2 Glutathione + ROOH <=> Glutathione disulfide + H2O + ROH (R12578, EC 1.11.1.27). Catalysed by glutaredoxin/glutathione-dependent peroxiredoxin: AADW23_04885.
  NADP+ => NADPH. Isocitrate + NADP+ <=> 2-Oxoglutarate + CO2 + NADPH + H+ (R00267, EC 1.1.1.42). Catalysed by isocitrate dehydrogenase: AADW23_13640, AADW23_13645.
  NADP+ => NADPH. 6-Phospho-D-gluconate + NADP+ <=> D-Ribulose 5-phosphate + CO2 + NADPH + H+ (R01528, EC 1.1.1.44). Catalysed by 6-phosphogluconate dehydrogenase: gndA (AADW23_17210).
  NADP+ => NADPH. beta-D-Glucose 6-phosphate + NADP+ <=> D-Glucono-1,5-lactone 6-phosphate + NADPH + H+ (R02736, EC 1.1.1.363, 1.1.1.49). Catalysed by glucose-6-phosphate 1-dehydrogenase: zwf (AADW23_14975).
  L-Ornithine => Putrescine. L-Ornithine <=> Putrescine + CO2 (R00670, EC 4.1.1.17). Catalysed by ornithine decarboxylase: AADW23_01355.
  Putrescine => Spermidine. S-Adenosylmethioninamine + Putrescine <=> 5'-Methylthioadenosine + Spermidine (R01920, EC 2.5.1.16). Catalysed by spermidine synthase: AADW23_01100.
  Cadaverine => Aminopropylcadaverine. S-Adenosylmethioninamine + Cadaverine <=> 5'-Methylthioadenosine + Aminopropylcadaverine (R08359, EC 2.5.1.16). Catalysed by spermidine synthase: AADW23_01100.

Modules complete in this genome
  Glutathione biosynthesis, glutamate => glutathione (M00118)
